Pathway: Alanine, aspartate and glutamate metabolism - Pseudosulfitobacter pseudonitzschiae
KEGG pathway spse00250
Organism: Pseudosulfitobacter pseudonitzschiae (Prokaryotes > Bacteria > Alphaproteobacteria > Pseudosulfitobacter)
Derived from the reference map by orthology, which does not show that the pathway is active here.
Class: Metabolism > Amino acid metabolism

GABA (gamma-Aminobutyrate) shunt (module M00027, partly present)
(1) L-Glutamate => 4-Aminobutanoate. Reaction R00261. No gene is listed for this step.
(2) 4-Aminobutanoate <=> Succinate semialdehyde. 4-Aminobutanoate + 2-Oxoglutarate <=> Succinate semialdehyde + L-Glutamate (R01648, EC 2.6.1.19). Catalysed by 4-aminobutyrate aminotransferase: puuE (SULPSESMR1_03614). Alternatively: 4-Aminobutanoate + Pyruvate <=> Succinate semialdehyde + L-Alanine (R10178, EC 2.6.1.96). Catalysed by 4-aminobutyrate---pyruvate transaminase: tpa (SULPSESMR1_02511).
(3) Succinate semialdehyde => Succinate. Succinate semialdehyde + NAD+ + H2O <=> Succinate + NADH + H+ (R00713, EC 1.2.1.16). Catalysed by succinate-semialdehyde dehydrogenase / glutarate-semialdehyde dehydrogenase: sad (SULPSESMR1_02290), davD (SULPSESMR1_03415), davD (SULPSESMR1_03615), araE (SULPSESMR1_04143). Alternatively: Succinate semialdehyde + NADP+ + H2O <=> Succinate + NADPH + H+ (R00714, EC 1.2.1.16, 1.2.1.79). Catalysed by succinate-semialdehyde dehydrogenase / glutarate-semialdehyde dehydrogenase: sad, davD, araE.

Further reactions
  L-Glutamate <=> Ammonia + 2-Oxoglutarate. L-Glutamate + NAD+ + H2O <=> 2-Oxoglutarate + Ammonia + NADH + H+ (R00243, EC 1.4.1.3). Catalysed by glutamate dehydrogenase (NAD(P)+): gdhA (SULPSESMR1_02538), gdhA (SULPSESMR1_03616).
  L-Glutamate <=> Ammonia + 2-Oxoglutarate. L-Glutamate + NADP+ + H2O <=> 2-Oxoglutarate + Ammonia + NADPH + H+ (R00248, EC 1.4.1.13, 1.4.1.3). Catalysed by glutamate dehydrogenase (NAD(P)+): gdhA; glutamate synthase (NADPH) large chain: gltB (SULPSESMR1_03070); glutamate synthase (NADPH) small chain: gltD (SULPSESMR1_03071).
  L-Glutamine + 2-Oxoglutarate => L-Glutamate. 2 L-Glutamate + NADP+ <=> L-Glutamine + 2-Oxoglutarate + NADPH + H+ (R00114, EC 1.4.1.13). Catalysed by glutamate synthase (NADPH) large chain: gltB; glutamate synthase (NADPH) small chain: gltD.
  L-Glutamate => L-Glutamine. ATP + L-Glutamate + Ammonia <=> ADP + Orthophosphate + L-Glutamine (R00253, EC 6.3.1.2). Catalysed by glutamine synthetase: ipuC (SULPSESMR1_00029), glnA (SULPSESMR1_00280), puuA (SULPSESMR1_00800), puuA (SULPSESMR1_00802), glnA (SULPSESMR1_01065), puuA (SULPSESMR1_03817), glnT (SULPSESMR1_03830).
  L-Glutamine => Ammonia + L-Glutamate. L-Glutamine + H2O <=> L-Glutamate + Ammonia (R00256, EC 3.5.1.2, 6.3.5.5). Catalysed by carbamoyl-phosphate synthase large subunit: carB (SULPSESMR1_02366); carbamoyl-phosphate synthase small subunit: carA (SULPSESMR1_00872); phosphoribosylformylglycinamidine synthase subunit PurQ / glutaminase: purQ (SULPSESMR1_01415).
  L-Glutamine => Carbamoyl phosphate. 2 ATP + L-Glutamine + HCO3- + H2O <=> 2 ADP + Orthophosphate + L-Glutamate + Carbamoyl phosphate (R00575, EC 6.3.5.5). Catalysed by carbamoyl-phosphate synthase large subunit: carB; carbamoyl-phosphate synthase small subunit: carA.
  L-Glutamine => D-Glucosamine 6-phosphate. L-Glutamine + D-Fructose 6-phosphate <=> L-Glutamate + D-Glucosamine 6-phosphate (R00768, EC 2.6.1.16). Catalysed by glutamine---fructose-6-phosphate transaminase (isomerizing): nodM (SULPSESMR1_01887).
  L-Glutamine => 5-Phosphoribosylamine. 5-Phosphoribosylamine + Diphosphate + L-Glutamate <=> L-Glutamine + 5-Phospho-alpha-D-ribose 1-diphosphate + H2O (R01072, EC 2.4.2.14). Catalysed by amidophosphoribosyltransferase: purF (SULPSESMR1_01822).
  (S)-1-Pyrroline-5-carboxylate <=> L-Glutamate. (S)-1-Pyrroline-5-carboxylate + NAD+ + 2 H2O <=> L-Glutamate + NADH + H+ (R00707, EC 1.2.1.88). Catalysed by RHH-type transcriptional regulator, proline utilization regulon repressor / proline dehydrogenase / delta 1-pyrroline-5-carboxylate dehydrogenase: putA (SULPSESMR1_02083).
  (S)-1-Pyrroline-5-carboxylate <=> L-Glutamate. (S)-1-Pyrroline-5-carboxylate + NADP+ + 2 H2O <=> L-Glutamate + NADPH + H+ (R00708, EC 1.2.1.88). Catalysed by RHH-type transcriptional regulator, proline utilization regulon repressor / proline dehydrogenase / delta 1-pyrroline-5-carboxylate dehydrogenase: putA.
  Pyruvate => L-Alanine. L-Alanine + NAD+ + H2O <=> Pyruvate + Ammonia + NADH + H+ (R00396, EC 1.4.1.1). Catalysed by alanine dehydrogenase: ald (SULPSESMR1_03513).
  L-Alanine => Pyruvate. L-Alanine + Glyoxylate <=> Pyruvate + Glycine (R00369, EC 2.6.1.44). Catalysed by alanine-glyoxylate transaminase / serine-glyoxylate transaminase / serine-pyruvate transaminase: SULPSESMR1_02096.
  L-Aspartate <=> Oxaloacetate. L-Aspartate + 2-Oxoglutarate <=> Oxaloacetate + L-Glutamate (R00355, EC 2.6.1.1). Catalysed by aspartate aminotransferase: SULPSESMR1_00769; aspartate aminotransferase: tyrB (SULPSESMR1_03432).
  L-Aspartate => Oxaloacetate. L-Aspartate + H2O + Oxygen <=> Oxaloacetate + Ammonia + Hydrogen peroxide (R00357, EC 1.4.3.16). Catalysed by L-aspartate oxidase: nadB (SULPSESMR1_04443).
  L-Aspartate => N6-(1,2-Dicarboxyethyl)-AMP. GTP + IMP + L-Aspartate <=> GDP + Orthophosphate + N6-(1,2-Dicarboxyethyl)-AMP (R01135, EC 6.3.4.4). Catalysed by adenylosuccinate synthase: purA (SULPSESMR1_00819).
  N6-(1,2-Dicarboxyethyl)-AMP => Fumarate. N6-(1,2-Dicarboxyethyl)-AMP <=> Fumarate + AMP (R01083, EC 4.3.2.2). Catalysed by adenylosuccinate lyase: purB (SULPSESMR1_01057).
  L-Aspartate => N-Carbamoyl-L-aspartate. Carbamoyl phosphate + L-Aspartate <=> Orthophosphate + N-Carbamoyl-L-aspartate (R01397, EC 2.1.3.2). Catalysed by aspartate carbamoyltransferase catalytic subunit: pyrB (SULPSESMR1_02482).
  L-Aspartate => N-(L-Arginino)succinate. ATP + L-Citrulline + L-Aspartate <=> AMP + Diphosphate + N-(L-Arginino)succinate (R01954, EC 6.3.4.5). Catalysed by argininosuccinate synthase: argG (SULPSESMR1_03171).
  N-(L-Arginino)succinate => Fumarate. N-(L-Arginino)succinate <=> Fumarate + L-Arginine (R01086, EC 4.3.2.1). Catalysed by argininosuccinate lyase: argH (SULPSESMR1_00368).
